Organism: Physcomitrium patens
Source: MapMan bin assignment (PLAZA 5.0)

Genes assigned to this bin (8):
- LOC112277598 (cation-chloride cotransporter 1)
- LOC112282726 (cation-chloride cotransporter 1)
- LOC112283804 (cation-chloride cotransporter 1)
- LOC112287490 (uncharacterized LOC112287490)
- LOC112291875 (uncharacterized LOC112291875)
- LOC112294575 (uncharacterized LOC112294575)
- Pp3c13_9730
- Pp3c13_9737

MapMan bin: Solute transport > carrier-mediated transport > APC superfamily > cation:chloride co-transporter (CCC)
Identifier: 24.2.3.9
Parent bin: Solute transport > carrier-mediated transport > APC superfamily
